N-acetylneuraminate degradation in Rodentibacter heidelbergensis

Class: Amino-sugar metabolism. Proteins placed by automatic annotation (unreviewed entries).

Sub-pathway: D-fructose 6-phosphate from N-acetylneuraminate
Step 1 of 5: N-acetylneuraminate lyase (EC 4.1.3.3). Genes: nanA (BKK48_03900, A0A1V3IAA5)
  aceneuramate = aldehydo-N-acetyl-D-mannosamine + pyruvate [RHEA:23296]
Step 2 of 5: N-acylmannosamine kinase (EC 2.7.1.60). Genes: nanK (BKK48_03890, A0A1V3IB75)
  an N-acyl-D-mannosamine + ATP = an N-acyl-D-mannosamine 6-phosphate + ADP + H(+) [RHEA:23832]
Step 3 of 5: N-acylglucosamine-6-phosphate 2-epimerase (EC 5.1.3.9). Genes: nanE (BKK48_03885, A0A1V3IA13)
  an N-acyl-D-glucosamine 6-phosphate = an N-acyl-D-mannosamine 6-phosphate [RHEA:23932]
Step 5 of 5: glucosamine-6-phosphate deaminase (EC 3.5.99.6). Genes: nagB (BKK48_03905, A0A1V3IA19)
  alpha-D-glucosamine 6-phosphate + H2O = beta-D-fructose 6-phosphate + NH4(+) [RHEA:12172]
